A KEGG organism pathway
Organism: Ensifer aridi (Prokaryotes > Bacteria > Alphaproteobacteria > Ensifer)
The steps and any description are KEGG's general ones. This genome's genes are matched to them by orthology.
Only part of this genome's gene assignments is listed here.

## Reactions
* 3-Cyano-L-alanine => gamma-Glutamyl-beta-cyanoalanine. 3-Cyano-L-alanine + L-Glutamate <=> gamma-Glutamyl-beta-cyanoalanine + H2O (R03970, EC 2.3.2.2). Catalysed by gamma-glutamyltranspeptidase / glutathione hydrolase: ggt (ACEP9W_13085), ggt (ACEP9W_26660).
* 3-Aminopropiononitrile => gamma-Glutamyl-beta-aminopropiononitrile. 3-Aminopropiononitrile + L-Glutamate <=> gamma-Glutamyl-beta-aminopropiononitrile + H2O (R03971, EC 2.3.2.2). Catalysed by gamma-glutamyltranspeptidase / glutathione hydrolase: ggt.
* Dhurrin => (S)-4-Hydroxymandelonitrile. Dhurrin + H2O <=> (S)-4-Hydroxymandelonitrile + beta-D-Glucose (R10035, EC 3.2.1.21). Catalysed by beta-glucosidase: ACEP9W_16395.
* Glycine <=> L-Serine. 5,10-Methylenetetrahydrofolate + Glycine + H2O <=> Tetrahydrofolate + L-Serine (R00945, EC 2.1.2.1). Catalysed by glycine hydroxymethyltransferase: glyA (ACEP9W_07920).
* Prunasin => Mandelonitrile. Prunasin + H2O <=> Mandelonitrile + D-Glucose (R02558, EC 3.2.1.21). Catalysed by beta-glucosidase: ACEP9W_16395.
* Amygdalin => Prunasin. Prunasin + D-Glucose <=> Amygdalin + H2O (R02985, EC 3.2.1.21). Catalysed by beta-glucosidase: ACEP9W_16395.
* Lotaustralin => (2R)-2-Hydroxy-2-methylbutanenitrile. Lotaustralin + H2O <=> (2R)-2-Hydroxy-2-methylbutanenitrile + beta-D-Glucose (R10039, EC 3.2.1.21). Catalysed by beta-glucosidase: ACEP9W_16395.
* Linamarin => Acetone cyanohydrin. Linamarin + H2O <=> Acetone cyanohydrin + beta-D-Glucose (R10040, EC 3.2.1.21). Catalysed by beta-glucosidase: ACEP9W_16395.

The pathway described above: Cyanoamino acid metabolism - Ensifer aridi
KEGG pathway eaw00460
Class: Metabolism > Metabolism of other amino acids
